L-valine biosynthesis in Sulfobacillus thermosulfidooxidans DSM 9293

Class: Amino-acid biosynthesis. Proteins placed by automatic annotation (unreviewed entries).

Sub-pathway: L-valine from pyruvate
Step 1 of 4: acetolactate synthase (EC 2.2.1.6). Genes: SAMN00768000_0081 (A0A1W1W6D7)
  2 pyruvate + H(+) = (2S)-2-acetolactate + CO2 [RHEA:25249]
Step 2 of 4: ketol-acid reductoisomerase (NADP(+)) (EC 1.1.1.86); ketol-acid reductoisomerase [NAD(P)(+)] (EC 1.1.1.383). Genes: ilvC (SAMN00768000_0084, A0A1W1W6L9)
  (2R)-2,3-dihydroxy-3-methylbutanoate + NADP(+) = (2S)-2-acetolactate + NADPH + H(+) [RHEA:22068]
  (2R,3R)-2,3-dihydroxy-3-methylpentanoate + NADP(+) = (S)-2-ethyl-2-hydroxy-3-oxobutanoate + NADPH + H(+) [RHEA:13493]
Step 3 of 4: dihydroxy-acid dehydratase (EC 4.2.1.9). Genes: ilvD (SAMN00768000_0437, A0A1W1W7G4)
  (2R,3R)-2,3-dihydroxy-3-methylpentanoate = (S)-3-methyl-2-oxopentanoate + H2O [RHEA:27694]
  (2R)-2,3-dihydroxy-3-methylbutanoate = 3-methyl-2-oxobutanoate + H2O [RHEA:24809]
Step 4 of 4: branched-chain-amino-acid transaminase (EC 2.6.1.42). Genes: ilvE (SAMN00768000_0080, A0A1W1W651), ilvE (SAMN00768000_3527, A0A1W1WNU3)
  L-leucine + 2-oxoglutarate = 4-methyl-2-oxopentanoate + L-glutamate [RHEA:18321]
  L-valine + 2-oxoglutarate = 3-methyl-2-oxobutanoate + L-glutamate [RHEA:24813]
  L-isoleucine + 2-oxoglutarate = (S)-3-methyl-2-oxopentanoate + L-glutamate [RHEA:24801]
Step 4 of 4: branched-chain-amino-acid transaminase (EC 2.6.1.42). Genes: ilvE (SAMN00768000_3277, A0A1W1WMH0)
  L-isoleucine + 2-oxoglutarate = (S)-3-methyl-2-oxopentanoate + L-glutamate [RHEA:24801]
  L-leucine + 2-oxoglutarate = 4-methyl-2-oxopentanoate + L-glutamate [RHEA:18321]
  L-valine + 2-oxoglutarate = 3-methyl-2-oxobutanoate + L-glutamate [RHEA:24813]
